Betaine biosynthesis via choline pathway in Paraburkholderia silviterrae

Class: Amine and polyamine biosynthesis. Proteins placed by automatic annotation (unreviewed entries).

Sub-pathway: betaine aldehyde from choline (cytochrome c reductase route)
Step 1 of 1: choline dehydrogenase (EC 1.1.99.1). Genes: betA (EYW47_16720, A0A4R5M8N5)
  choline + A = betaine aldehyde + AH2 [RHEA:17433]

Sub-pathway: betaine from betaine aldehyde
Step 1 of 1: betaine-aldehyde dehydrogenase (EC 1.2.1.8). Genes: betB (EYW47_38735, A0A4R5LY39)
  betaine aldehyde + NAD(+) + H2O = glycine betaine + NADH + 2 H(+) [RHEA:15305]
  betaine aldehyde + NADP(+) + H2O = glycine betaine + NADPH + 2 H(+) [RHEA:30067]

Not placed at a step:
Other members. Genes: betI (EYW47_38730, A0A4R5LY17), betI (EYW47_34730, A0A4R5M0G6)
